EMBL GEMs Terrimicrobium sacchariphilum NM 5: Fatty acid synthesis
Organism: Terrimicrobium sacchariphilum NM 5
4 reactions and 2 genes.
The model file names no subsystems; reactions are grouped by the subsystem or pathway that their identifiers have in BiGG, VMH, KEGG or MetaCyc, so a group may be only a fragment of its pathway.

1. Fatty acid biosynthesis (n-C20:0)
   3 H+ + Malonyl-[acyl-carrier protein] + 2 Nicotinamide adenine dinucleotide phosphate - reduced + Octadecanoyl-ACP (n-C18:0ACP) => Acyl carrier protein + CO2 + H2O + 2 Nicotinamide adenine dinucleotide phosphate + Eicosanoyl-ACP (n-C20:0)  (cytosol)

2. B-ketoacyl synthetase (octadecanoate), EC 2.3.1.41
   Acetyl-CoA + 23 H+ + 8 Malonyl-CoA + 16 Nicotinamide adenine dinucleotide phosphate - reduced => 8 CO2 + 9 Coenzyme A + 7 H2O + 16 Nicotinamide adenine dinucleotide phosphate + Octadecanoate (n-C18:0)  (cytosol)
   Genes: WP_075079604.1 and WP_075080336.1

3. B-ketoacyl synthetase (n-C18:1)
   Acetyl-CoA + 22 H+ + 8 Malonyl-CoA + 15 Nicotinamide adenine dinucleotide phosphate - reduced => 8 CO2 + 9 Coenzyme A + 7 H2O + 15 Nicotinamide adenine dinucleotide phosphate + Octadecenoate (n-C18:1)  (cytosol)
   Genes: WP_075079604.1 and WP_075080336.1

4. B-ketoacyl synthetase (n-C16:1)
   Acetyl-CoA + 19 H+ + 7 Malonyl-CoA + 13 Nicotinamide adenine dinucleotide phosphate - reduced => 7 CO2 + 8 Coenzyme A + 6 H2O + Hexadecenoate (n-C16:1) + 13 Nicotinamide adenine dinucleotide phosphate  (cytosol)
   Genes: WP_075079604.1 and WP_075080336.1

Genes: WP_075079604.1, WP_075080336.1